Protein homeostasis > proteolysis > serine-type peptidase activities > S54-class protease (RBL))
Digitaria exilis, MapMan bin assignment (PLAZA 5.0)

Identifier: 19.4.2.6
Parent bin: Protein homeostasis > proteolysis > serine-type peptidase activities

Genes assigned to this bin (33):
- Dexi2A01G0023840
- Dexi2A01G0035390
- Dexi2B01G0018190
- Dexi2B01G0022480
- Dexi2B01G0034140
- Dexi3A01G0007220
- Dexi3B01G0007180
- Dexi5A01G0012280
- Dexi5A01G0013540
- Dexi5A01G0027820
- Dexi5A01G0030090
- Dexi5B01G0012600
- Dexi5B01G0013720
- Dexi5B01G0028010
- Dexi5B01G0030410
- Dexi6A01G0010570
- Dexi6A01G0020370
- Dexi6B01G0019430
- Dexi7A01G0015920
- Dexi7B01G0000340
- Dexi7B01G0016620
- Dexi8A01G0018320
- Dexi8B01G0016510
- Dexi8B01G0016790
- Dexi9A01G0014960
- Dexi9A01G0031030
- Dexi9A01G0035250
- Dexi9A01G0049110
- Dexi9B01G0029940
- Dexi9B01G0033890
- Dexi9B01G0048580
- DexiUA01G0004620
- DexiUA01G0019970
